Organism: Phenylobacterium haematophilum. Proteins placed by automatic annotation (unreviewed entries).

Sub-pathway: D-glyceraldehyde 3-phosphate and glycerone phosphate from D-glucose
Step 2 of 4: glucose-6-phosphate isomerase (EC 5.3.1.9). Genes: pgi (GGQ61_003839, A0A840A6J3)
  alpha-D-glucose 6-phosphate = beta-D-fructose 6-phosphate [RHEA:11816]
Step 4 of 4: fructose-bisphosphate aldolase (EC 4.1.2.13). Genes: GGQ61_001663 (A0A839ZX82), GGQ61_003721 (A0A840A5L1)
  beta-D-fructose 1,6-bisphosphate = D-glyceraldehyde 3-phosphate + dihydroxyacetone phosphate [RHEA:14729]

Sub-pathway: D-glyceraldehyde 3-phosphate from glycerone phosphate
Step 1 of 1: triose-phosphate isomerase (EC 5.3.1.1). Genes: tpiA (GGQ61_000886, A0A839ZWR0), tpiA (GGQ61_003715, A0A840A6Z3)
  D-glyceraldehyde 3-phosphate = dihydroxyacetone phosphate [RHEA:18585]

Sub-pathway: pyruvate from D-glyceraldehyde 3-phosphate
Step 2 of 5: phosphoglycerate kinase (EC 2.7.2.3). Genes: pgk (GGQ61_001664, A0A840A0R5), pgk (GGQ61_003720, A0A840A6J0)
  (2R)-3-phosphoglycerate + ATP = (2R)-3-phospho-glyceroyl phosphate + ADP [RHEA:14801]
Step 3 of 5: phosphoglycerate mutase (2,3-diphosphoglycerate-dependent) (EC 5.4.2.11); phosphoglycerate mutase (2,3-diphosphoglycerate-independent) (EC 5.4.2.12). Genes: gpmA (GGQ61_001906, A0A839ZZN7)
  (2R)-2-phosphoglycerate = (2R)-3-phosphoglycerate [RHEA:15901]
Step 4 of 5: phosphopyruvate hydratase (EC 4.2.1.11). Genes: eno (GGQ61_000879, A0A839ZYC6), eno (GGQ61_003742, A0A840A3W7)
  (2R)-2-phosphoglycerate = phosphoenolpyruvate + H2O [RHEA:10164]
Step 5 of 5: pyruvate kinase (EC 2.7.1.40). Genes: GGQ61_003240 (A0A840A2G5)
  pyruvate + ATP = phosphoenolpyruvate + ADP + H(+) [RHEA:18157]

Pathway: glycolysis (carbohydrate degradation) in Phenylobacterium haematophilum.
